# Steroid degradation - Sphingomonas paeninsulae
KEGG pathway spha00984
Organism: Sphingomonas paeninsulae (Prokaryotes > Bacteria > Alphaproteobacteria > Sphingomonas)
Genes are placed on KEGG's reference pathway by orthology. The organism may not use every step.
Class: Metabolism > Xenobiotics biodegradation and metabolism

Reactions
Androstenedione => Androsta-1,4-diene-3,17-dione. Androstenedione + Acceptor <=> Androsta-1,4-diene-3,17-dione + Reduced acceptor (R09884, EC 1.3.99.4). Catalysed by 3-oxosteroid 1-dehydrogenase: D3Y57_03675, D3Y57_15260.
Androsta-1,4-diene-3,17-dione => 9alpha-Hydroxyandrosta-1,4-diene-3,17-dione. Androsta-1,4-diene-3,17-dione + 2 Reduced ferredoxin + 2 H+ + Oxygen <=> 9alpha-Hydroxyandrosta-1,4-diene-3,17-dione + 2 Oxidized ferredoxin + H2O (R09860, EC 1.14.15.30). Catalysed by 3-ketosteroid 9alpha-monooxygenase subunit A: D3Y57_15525.
3-Hydroxy-9,10-secoandrosta-1,3,5(10)-triene-9,17-dione => 3,4-Dihydroxy-9,10-secoandrosta-1,3,5(10)-triene-9,17-dione. 3-Hydroxy-9,10-secoandrosta-1,3,5(10)-triene-9,17-dione + Reduced FMN + Oxygen <=> 3,4-Dihydroxy-9,10-secoandrosta-1,3,5(10)-triene-9,17-dione + FMN + H2O (R09819, EC 1.14.14.12). Catalysed by 3-hydroxy-9,10-secoandrosta-1,3,5(10)-triene-9,17-dione monooxygenase: D3Y57_15205.
3,4-Dihydroxy-9,10-secoandrosta-1,3,5(10)-triene-9,17-dione => 3-Hydroxy-5,9,17-trioxo-4,5:9,10-disecoandrosta-1(10),2-dien-4-oate. 3,4-Dihydroxy-9,10-secoandrosta-1,3,5(10)-triene-9,17-dione + Oxygen <=> 3-Hydroxy-5,9,17-trioxo-4,5:9,10-disecoandrosta-1(10),2-dien-4-oate (R04597, EC 1.13.11.25). Catalysed by 3,4-dihydroxy-9,10-secoandrosta-1,3,5(10)-triene-9,17-dione 4,5-dioxygenase: D3Y57_15480.
3-Hydroxy-5,9,17-trioxo-4,5:9,10-disecoandrosta-1(10),2-dien-4-oate => 3-[(3aS,4S,7aS)-7a-Methyl-1,5-dioxo-octahydro-1H-inden-4-yl]propanoate. 3-Hydroxy-5,9,17-trioxo-4,5:9,10-disecoandrosta-1(10),2-dien-4-oate + H2O <=> 3-[(3aS,4S,7aS)-7a-Methyl-1,5-dioxo-octahydro-1H-inden-4-yl]propanoate + (2Z,4Z)-2-Hydroxyhexa-2,4-dienoate (R09883, EC 3.7.1.17). Catalysed by 4,5:9,10-diseco-3-hydroxy-5,9,17-trioxoandrosta-1(10),2-diene-4-oate hydrolase: D3Y57_15210.
3-[(3aS,4S,7aS)-7a-Methyl-1,5-dioxo-octahydro-1H-inden-4-yl]propanoate => 3-[(3aS,4S,7aS)-7a-Methyl-1,5-dioxo-octahydro-1H-inden-4-yl]propanoyl-CoA. ATP + 3-[(3aS,4S,7aS)-7a-Methyl-1,5-dioxo-octahydro-1H-inden-4-yl]propanoate + CoA <=> AMP + Diphosphate + 3-[(3aS,4S,7aS)-7a-Methyl-1,5-dioxo-octahydro-1H-inden-4-yl]propanoyl-CoA (R10769, EC 6.2.1.41). Catalysed by HIP---CoA ligase: D3Y57_15520.
3-[(3aS,4S,7aS)-7a-Methyl-1,5-dioxo-octahydro-1H-inden-4-yl]propanoyl-CoA <=> 3-[(3aS,4S,5R,7aS)-5-Hydroxy-7a-methyl-1-oxooctahydro-1H-inden-4-yl]propanoyl-CoA (R13475, EC 1.1.-.-). Catalysed by hydroxylacyl dehydrogenase: D3Y57_15415.
3-[(3aS,4S,5R,7aS)-5-Hydroxy-7a-methyl-1-oxooctahydro-1H-inden-4-yl]propanoyl-CoA => (2E)-3-[(3aS,4S,5R,7aS)-5-Hydroxy-7a-methyl-1-oxooctahydro-1H-inden-4-yl]prop-2-enoyl-CoA. 3-[(3aS,4S,5R,7aS)-5-Hydroxy-7a-methyl-1-oxooctahydro-1H-inden-4-yl]propanoyl-CoA + Acceptor <=> (2E)-3-[(3aS,4S,5R,7aS)-5-Hydroxy-7a-methyl-1-oxooctahydro-1H-inden-4-yl]prop-2-enoyl-CoA + Reduced acceptor (R13476, EC 1.3.99.-). Catalysed by 5OH-HIP-CoA dehydrogenase: D3Y57_15110, D3Y57_15390.
3-[(3aS,4S,5R,7aS)-5-Hydroxy-7a-methyl-1-oxooctahydro-1H-inden-4-yl]-3-hydroxypropanoyl-CoA <=> 3-[(3aS,4S,5R,7aS)-5-Hydroxy-7a-methyl-1-oxooctahydro-1H-inden-4-yl]-3-oxopropanoyl-CoA (R13478). Catalysed by 3-hydroxyl acyl-CoA dehydrogenase: D3Y57_15425.
3-[(3aS,4S,5R,7aS)-5-Hydroxy-7a-methyl-1-oxooctahydro-1H-inden-4-yl]-3-oxopropanoyl-CoA => Acetyl-CoA + (3aS,4S,5R,7aS)-5-Hydroxy-7a-methyl-1-oxooctahydro-1H-indene-4-carboxyl-CoA. 3-[(3aS,4S,5R,7aS)-5-Hydroxy-7a-methyl-1-oxooctahydro-1H-inden-4-yl]-3-oxopropanoyl-CoA + CoA <=> (3aS,4S,5R,7aS)-5-Hydroxy-7a-methyl-1-oxooctahydro-1H-indene-4-carboxyl-CoA + Acetyl-CoA (R13479, EC 2.3.1.16). Catalysed by acetyl-CoA acyltransferase: D3Y57_03615, D3Y57_08745, D3Y57_15400, D3Y57_15435.
(3aS,4S,5R,7aS)-5-Hydroxy-7a-methyl-1-oxooctahydro-1H-indene-4-carboxyl-CoA <=> (7aS)-7a-Methyl-1,5-dioxo-2,3,5,6,7,7a-hexahydro-1H-indene-4-carboxyl-CoA (R13480). Catalysed by hydroxylacyl dehydrogenase: D3Y57_15415; acyl-CoA dehydrogenase: D3Y57_15455.
(7aS)-7a-Methyl-1,5-dioxo-2,3,5,6,7,7a-hexahydro-1H-indene-4-carboxyl-CoA => (3R)-2-(2-carboxyethyl)-3-methyl-6-oxocyclohex-1-ene-1-carboxyl-CoA. (7aS)-7a-Methyl-1,5-dioxo-2,3,5,6,7,7a-hexahydro-1H-indene-4-carboxyl-CoA + H2O <=> (3R)-2-(2-carboxyethyl)-3-methyl-6-oxocyclohex-1-ene-1-carboxyl-CoA (R13481, EC 4.1.-.-). Catalysed by HIEC-CoA hydrolase: D3Y57_15450.
(3R)-2-(2-carboxyethyl)-3-methyl-6-oxocyclohex-1-ene-1-carboxyl-CoA => 9-Carboxy-6-methyl-3,7-dioxononanoyl-CoA. (3R)-2-(2-carboxyethyl)-3-methyl-6-oxocyclohex-1-ene-1-carboxyl-CoA + H2O <=> 9-Carboxy-6-methyl-3,7-dioxononanoyl-CoA (R13482, EC 4.1.-.-). Catalysed by COCHEA-CoA hydrolase beta subunit: D3Y57_15470.
9-Carboxy-6-methyl-3,7-dioxononanoyl-CoA => Acetyl-CoA + 7-Carboxy-4-methyl-5-oxoheptanoyl-CoA. 9-Carboxy-6-methyl-3,7-dioxononanoyl-CoA + CoA <=> 7-Carboxy-4-methyl-5-oxoheptanoyl-CoA + Acetyl-CoA (R13483, EC 2.3.1.16). Catalysed by acetyl-CoA acyltransferase: D3Y57_03615, D3Y57_08745, D3Y57_15400, D3Y57_15435.
7-Carboxy-4-methyl-5-oxoheptanoyl-CoA => (2E)-7-Carboxy-4-methyl-5-oxohept-2-enoyl-CoA. 7-Carboxy-4-methyl-5-oxoheptanoyl-CoA + Acceptor <=> (2E)-7-Carboxy-4-methyl-5-oxohept-2-enoyl-CoA + Reduced acceptor (R13484, EC 1.3.99.-). Catalysed by acyl-CoA dehydrogenase: D3Y57_15445; acyl-CoA dehydrogenase: D3Y57_15440.
(2E)-7-Carboxy-4-methyl-5-oxohept-2-enoyl-CoA => 7-Carboxy-3-hydroxy-4-methyl-5-oxoheptanoyl-CoA. (2E)-7-Carboxy-4-methyl-5-oxohept-2-enoyl-CoA + H2O <=> 7-Carboxy-3-hydroxy-4-methyl-5-oxoheptanoyl-CoA (R13485, EC 4.2.1.-). Catalysed by enoyl-CoA hydratase: D3Y57_01940, D3Y57_02315, D3Y57_02375.
(25R)-3-Oxocholest-4-en-26-oyl-CoA <=> (25S)-3-Oxocholest-4-en-26-oyl-CoA (R13462, EC 5.1.99.4). Catalysed by alpha-methylacyl-CoA racemase: D3Y57_02075, D3Y57_05295.
2-Hydroxy-cis-hex-2,4-dienoate => 4-Hydroxy-2-oxohexanoic acid. 2-Hydroxy-cis-hex-2,4-dienoate + H2O <=> 4-Hydroxy-2-oxohexanoic acid (R05864, EC 4.2.1.132). Catalysed by 2-oxopent-4-enoate/cis-2-oxohex-4-enoate hydratase: D3Y57_15215.
5alpha-Androstane-3,17-dione => Androstenedione. 5alpha-Androstane-3,17-dione + Acceptor <=> Androstenedione + Reduced acceptor (R01834, EC 1.3.99.5). Catalysed by 3-oxo-5alpha-steroid 4-dehydrogenase: D3Y57_03785, D3Y57_15195.
5-Androstene-3,17-dione <=> Androstenedione (R09955, EC 5.3.3.1). Catalysed by steroid Delta-isomerase: D3Y57_15405.
3,24-Dioxocholest-4-en-26-oyl-CoA => Propanoyl-CoA + 3-Oxochol-4-en-24-oyl-CoA. 3,24-Dioxocholest-4-en-26-oyl-CoA + CoA <=> 3-Oxochol-4-en-24-oyl-CoA + Propanoyl-CoA (R13467, EC 2.3.1.16). Catalysed by acetyl-CoA acyltransferase: D3Y57_03615, D3Y57_08745, D3Y57_15400, D3Y57_15435.
3,22-Dioxochol-4-en-24-oyl-CoA => Acetyl-CoA + 3-Oxopregnene-20-carboxyl-CoA. 3,22-Dioxochol-4-en-24-oyl-CoA + CoA <=> 3-Oxopregnene-20-carboxyl-CoA + Acetyl-CoA (R13471, EC 2.3.1.16). Catalysed by acetyl-CoA acyltransferase: D3Y57_03615, D3Y57_08745, D3Y57_15400, D3Y57_15435.
3-Oxo-4,17-pregnadiene-20-carboxyl-CoA => 17-Hydroxy-3-oxo-4-pregnene-20-carboxyl-CoA. 3-Oxo-4,17-pregnadiene-20-carboxyl-CoA + H2O <=> 17-Hydroxy-3-oxo-4-pregnene-20-carboxyl-CoA (R13473, EC 4.2.1.-). Catalysed by 3-oxo-4,17-pregnadiene-20-carboxyl-CoA hydratase alpha subunit: D3Y57_15615; 3-oxo-4,17-pregnadiene-20-carboxyl-CoA hydratase beta subunit: D3Y57_15625.
17-Hydroxy-3-oxo-4-pregnene-20-carboxyl-CoA => Propanoyl-CoA + Androstenedione. 17-Hydroxy-3-oxo-4-pregnene-20-carboxyl-CoA <=> Androstenedione + Propanoyl-CoA (R13474, EC 4.1.3.-). Catalysed by 17-hydroxy-3-oxo-4-pregnene-20-carboxyl-CoA lyase: D3Y57_15630.

Other genes on the map
D3Y57_15475: CoA transferase subunit
